Carbohydrate-active enzymes of one genome, by CAZy family (locus or protein name [GenBank protein]).
Glycoside Hydrolases (GH) in 16 proteins; GlycosylTransferases (GT) in 48 proteins; Carbohydrate Esterases (CE) in 1 proteins; Carbohydrate-Binding Modules (CBM) in 11 proteins

GH1 (1): NNL28_08765 [UTX37464.1]
GH2 (1): NNL28_01745 [UTX36996.1]
GH13 (2): NNL28_07110 (TreC) [UTX36469.1]; NNL28_06070 [UTX36273.1]
GH25+CBM50 (1): NNL28_09290 [UTX37659.1]
GH32 (1): NNL28_00495 [UTX36774.1]
GH36 (2): NNL28_01775 [UTX37002.1]; NNL28_04670 [UTX36014.1]
GH65 (1): NNL28_06025 [UTX36266.1]
GH73 (2): NNL28_06170 [UTX36293.1]; NNL28_07270 [UTX36501.1]
GH126 (1): NNL28_04720 [UTX36023.1]
GT2 (14): NNL28_03635 [UTX37317.1]; NNL28_00400 [UTX36758.1]; NNL28_07490 [UTX36540.1]; NNL28_00065 [UTX36693.1]; NNL28_00360 (fragment) [UTX36750.1]; NNL28_00965 [UTX36862.1]; NNL28_04285 [UTX35942.1]; NNL28_07240 [UTX36495.1]; NNL28_00525 [UTX36780.1]; NNL28_00390 [UTX36756.1]; NNL28_07345 (fragment) [UTX36514.1]; NNL28_00385 [UTX36755.1]; NNL28_04705 [UTX36020.1]; NNL28_00370 [UTX36752.1]
GT2+GT101 (1): NNL28_00395 [UTX36757.1]
GT2+GT8+GT2 (2): NNL28_00345 [UTX36747.1]; NNL28_00355 [UTX36749.1]
GT4 (8): NNL28_07375 [UTX36520.1]; NNL28_07360 [UTX36517.1]; NNL28_07260 [UTX36499.1]; NNL28_00350 (GtfA) [UTX36748.1]; NNL28_00410 [UTX36760.1]; NNL28_01810 [UTX37009.1]; NNL28_01815 [UTX37010.1]; NNL28_07380 [UTX36521.1]
GT5 (1): NNL28_06080 (GlgA) [UTX36275.1]
GT8 (3): NNL28_00415 [UTX36761.1]; NNL28_00405 [UTX36759.1]; NNL28_00375 (GtfB) [UTX36753.1]
GT14 (1): NNL28_07265 [UTX36500.1]
GT26 (1): NNL28_05900 [UTX36249.1]
GT28 (1): NNL28_04855 (MurG) [UTX36048.1]
GT32 (1): NNL28_03630 [UTX37316.1]
GT35 (1): NNL28_06075 [UTX36274.1]
GT51 (2): NNL28_04420 [UTX35967.1]; NNL28_02410 [UTX37084.1]
GT111 (1): NNL28_07495 [UTX36541.1]
GT113 (3): NNL28_07255 [UTX36498.1]; NNL28_00380 [UTX36754.1]; NNL28_03625 [UTX37315.1]
GT119 (2): NNL28_03180 [UTX37228.1]; NNL28_03435 [UTX37279.1]
GT125 (3): NNL28_07350 [UTX36515.1]; NNL28_00935 [UTX36856.1]; NNL28_07250 [UTX36497.1]
CE9 (1): NNL28_06895 (NagA) [UTX36428.1]
CBM34+GH13 (2): NNL28_06100 [UTX36279.1]; NNL28_00505 [UTX36776.1]
CBM40+GH33 (1): NNL28_08865 [UTX37479.1]
CBM48+GH13 (1): NNL28_06095 (GlgB) [UTX36278.1]
CBM50 (5): NNL28_06530 [UTX36358.1]; NNL28_04785 [UTX36036.1]; NNL28_05960 [UTX37449.1]; NNL28_04775 [UTX36034.1]; NNL28_01735 [UTX36994.1]
CBM50+CBM50+CBM50 (1): NNL28_00630 [UTX36801.1]

Name of this entry: Ligilactobacillus salivarius SNK-6.